L-leucine biosynthesis in Limnobaculum parvum

Class: Amino-acid biosynthesis. Proteins placed by automatic annotation (unreviewed entries).

Sub-pathway: L-leucine from 3-methyl-2-oxobutanoate
Step 1 of 4: 2-isopropylmalate synthase (EC 2.3.3.13). Genes: leuA (HYN51_05720, A0A2Y9TX11)
  3-methyl-2-oxobutanoate + acetyl-CoA + H2O = (2S)-2-isopropylmalate + CoA + H(+) [RHEA:21524]
Step 2 of 4: 3-isopropylmalate dehydratase (EC 4.2.1.33). Genes: leuC (HYN51_05730, A0A2Y9TWL6), leuD (HYN51_05735, A0A2Y9TXF6)
  (2R,3S)-3-isopropylmalate = (2S)-2-isopropylmalate [RHEA:32287]
Step 3 of 4: 3-isopropylmalate dehydrogenase (EC 1.1.1.85). Genes: leuB (HYN51_05725, A0A2Y9TWW5)
  (2R,3S)-3-isopropylmalate + NAD(+) = 4-methyl-2-oxopentanoate + CO2 + NADH [RHEA:32271]
Step 4 of 4: branched-chain-amino-acid transaminase (EC 2.6.1.42). Genes: ilvE (HYN51_09810, A0A2Y9TYJ9)
  L-leucine + 2-oxoglutarate = 4-methyl-2-oxopentanoate + L-glutamate [RHEA:18321]
  L-valine + 2-oxoglutarate = 3-methyl-2-oxobutanoate + L-glutamate [RHEA:24813]
  L-isoleucine + 2-oxoglutarate = (S)-3-methyl-2-oxopentanoate + L-glutamate [RHEA:24801]
